Organism: Porphyromonas loveana. Proteins placed by automatic annotation (unreviewed entries).

Sub-pathway: D-glyceraldehyde 3-phosphate and glycerone phosphate from D-glucose
Step 2 of 4: glucose-6-phosphate isomerase (EC 5.3.1.9). Genes: pgi (C7382_10929, A0A2U1FAU4)
  alpha-D-glucose 6-phosphate = beta-D-fructose 6-phosphate [RHEA:11816]
Step 3 of 4: diphosphate--fructose-6-phosphate 1-phosphotransferase (EC 2.7.1.90). Genes: pfp (C7382_10511, A0A2U1FIX3)
  beta-D-fructose 6-phosphate + diphosphate = beta-D-fructose 1,6-bisphosphate + phosphate + H(+) [RHEA:13613]
Step 4 of 4: fructose-bisphosphate aldolase (EC 4.1.2.13). Genes: fda (C7382_101114, A0A2U1FSM0)
  beta-D-fructose 1,6-bisphosphate = D-glyceraldehyde 3-phosphate + dihydroxyacetone phosphate [RHEA:14729]

Sub-pathway: D-glyceraldehyde 3-phosphate from glycerone phosphate
Step 1 of 1: triose-phosphate isomerase (EC 5.3.1.1). Genes: tpiA (C7382_101130, A0A2U1FSQ8)
  D-glyceraldehyde 3-phosphate = dihydroxyacetone phosphate [RHEA:18585]

Sub-pathway: pyruvate from D-glyceraldehyde 3-phosphate
Step 2 of 5: phosphoglycerate kinase (EC 2.7.2.3). Genes: pgk (C7382_10847, A0A2U1FCG1)
  (2R)-3-phosphoglycerate + ATP = (2R)-3-phospho-glyceroyl phosphate + ADP [RHEA:14801]
Step 3 of 5: phosphoglycerate mutase (2,3-diphosphoglycerate-dependent) (EC 5.4.2.11); phosphoglycerate mutase (2,3-diphosphoglycerate-independent) (EC 5.4.2.12). Genes: gpmA (C7382_1253, A0A2U1F0N5)
  (2R)-2-phosphoglycerate = (2R)-3-phosphoglycerate [RHEA:15901]
Step 4 of 5: phosphopyruvate hydratase (EC 4.2.1.11). Genes: eno (C7382_11635, A0A2U1F794)
  (2R)-2-phosphoglycerate = phosphoenolpyruvate + H2O [RHEA:10164]
Step 5 of 5: pyruvate kinase (EC 2.7.1.40). Genes: C7382_10624 (A0A2U1FH91)
  pyruvate + ATP = phosphoenolpyruvate + ADP + H(+) [RHEA:18157]

Pathway: glycolysis (carbohydrate degradation) in Porphyromonas loveana.
